A KEGG organism pathway
Organism: Gordonia insulae (Prokaryotes > Bacteria > Actinomycetota > Gordonia)
The steps and any description are KEGG's general ones. This genome's genes are matched to them by orthology.

Reactions:
  sn-Glycerol 3-phosphate => 1-Acyl-sn-glycerol 3-phosphate. sn-Glycerol 3-phosphate + Acyl-CoA <=> 1-Acyl-sn-glycerol 3-phosphate + CoA (R00851, EC 2.3.1.15). Catalysed by glycerol-3-phosphate O-acyltransferase: plsB1 (D7316_04125).
  1-Acyl-sn-glycerol 3-phosphate => Phosphatidate. Phosphatidate + CoA <=> 1-Acyl-sn-glycerol 3-phosphate + Acyl-CoA (R02241, EC 2.3.1.51). Catalysed by 1-acyl-sn-glycerol-3-phosphate acyltransferase: D7316_00249.
  1,2-Diacyl-sn-glycerol => Triacylglycerol. Triacylglycerol + CoA <=> 1,2-Diacyl-sn-glycerol + Acyl-CoA (R02251, EC 2.3.1.20). Catalysed by wax synthase / diacylglycerol O-acyltransferase: D7316_02293, D7316_04127, D7316_04190, tgs3 (D7316_05072); diacylglycerol O-acyltransferase / trehalose O-mycolyltransferase / mycolyltransferase Ag85: fbpC_2 (D7316_03458), fbpB_3 (D7316_04906).
  1-Acylglycerol => Glycerol. 1-Acylglycerol + H2O <=> Glycerol + Fatty acid (R01351, EC 3.1.1.23). Catalysed by acylglycerol lipase: D7316_01659.
  sn-Glycerol 3-phosphate => Glycerol. sn-Glycerol 3-phosphate + H2O <=> Glycerol + Orthophosphate (R00841, EC 3.1.3.21). Catalysed by glycerol-1-phosphatase: D7316_01316.
  Glycerol => sn-Glycerol 3-phosphate. ATP + Glycerol <=> ADP + sn-Glycerol 3-phosphate (R00847, EC 2.7.1.30). Catalysed by glycerol kinase: glpK (D7316_01467).
  1,2-Diacyl-sn-glycerol => Phosphatidate. ATP + 1,2-Diacyl-sn-glycerol <=> ADP + Phosphatidate (R02240, EC 2.7.1.107). Catalysed by diacylglycerol kinase (ATP): dagK_1 (D7316_03612).
  Digalactosyl-diacylglycerol => 1,2-Diacyl-3-beta-D-galactosyl-sn-glycerol. Digalactosyl-diacylglycerol + H2O <=> 1,2-Diacyl-3-beta-D-galactosyl-sn-glycerol + D-Galactose (R04470, EC 3.2.1.22). Catalysed by alpha-galactosidase: agaA (D7316_05237).
  D-Glyceraldehyde <=> D-Glycerate. D-Glyceraldehyde + NAD+ + H2O <=> D-Glycerate + NADH + H+ (R01752, EC 1.2.1.3). Catalysed by aldehyde dehydrogenase (NAD+): ald_2 (D7316_01655), ald_3 (D7316_01712), puuC_1 (D7316_02014), aldA (D7316_02078), ald_4 (D7316_02110), geoB_1 (D7316_02155), betB_3 (D7316_02348), ald_5 (D7316_02509), geoB_2 (D7316_03234), ald_6 (D7316_03764), alkH (D7316_04274), geoB_3 (D7316_04275), geoB_4 (D7316_04312), geoB_5 (D7316_04541), D7316_04868.
  D-Glycerate => 2-Phospho-D-glycerate. D-Glycerate + ATP <=> 2-Phospho-D-glycerate + ADP (R08572, EC 2.7.1.165). Catalysed by glycerate 2-kinase: garK (D7316_00222).
  Glycerol <=> D-Glyceraldehyde. Glycerol + NADP+ <=> D-Glyceraldehyde + NADPH + H+ (R01041, EC 1.1.1.2). Catalysed by alcohol dehydrogenase (NADP+): adhc1 (D7316_03044).

The pathway described above: Glycerolipid metabolism - Gordonia insulae
KEGG pathway gom00561
Class: Metabolism > Lipid metabolism
